AGORA2 Facklamia languida CCUG 37842: Beta-alanine metabolism
Organism: Facklamia languida CCUG 37842
3 reactions and 1 gene.

1. Aminobutyraldehyde Dehydrogenase (ABUTD), EC 1.2.1.-, 1.2.1.19, 1.2.1.3
   4-Aminobutanal + Water + Nicotinamide adenine dinucleotide => 4-Aminobutanoate + 2 proton + Nicotinamide adenine dinucleotide - reduced  (cytosol)
   Genes: HMPREF9708_RS00590

2. 4-Aminobutyraldehyde:nad[c]+ oxidoreductase (ABUTR), EC 1.2.1.3
   4-Aminobutanal + Water + Nicotinamide adenine dinucleotide phosphate <=> 4-Aminobutanoate + 2 proton + Nicotinamide adenine dinucleotide phosphate - reduced  (cytosol)
   Genes: HMPREF9708_RS00590

3. Beta-Aminopropion Aldehyde:NAD+ Oxidoreductase (BAMPPALDOX)
   beta-Aminopropion aldehyde + Water + Nicotinamide adenine dinucleotide => beta-alanine + 2 proton + Nicotinamide adenine dinucleotide - reduced  (cytosol)
   Genes: HMPREF9708_RS00590